Organism: Candidatus Puniceispirillum marinum IMCC1322, genome GCF_000024465.1 (Alphaproteobacteria); 1 of 12 orthologous groups of one pathway present.

- TadD, Flp/Tad pilus assembly pilotin TadD, contains TPR repeats (COG5010): SAR116_RS06715 (WP_013046177.1, 468 aa), SAR116_RS06720 (WP_013046178.1, 584 aa), SAR116_RS07400 (WP_013046305.1, 182 aa), SAR116_RS07950 (WP_013046404.1, 734 aa)
Not found in this genome: CpaA (COG4960), CpaB (COG3745), CpaC (COG4964), CpaE (COG4963), CpaF (COG4962), Flp (COG3847), RcpB (COG6008), TadB (COG4965), TadC (COG2064), TadE (COG4961), TadF (COG6007)

Pathway or system: Flp/Tad pili.
